Lysine biosynthesis in Shewanella hanedai
Subsystem of Shewanella_hanedai_NWS_MAG_00004__testmultiplegenomes_RAST_fbamodel_SEED_model (TheMEMOLab/SalmonMicrobialGenomeAtlas_SMGA), a genome-scale metabolic model of Shewanella hanedai. It holds 8 reactions and 5 genes.
The model file names no subsystems; reactions are grouped by the subsystem or pathway that their identifiers have in BiGG, VMH, KEGG or MetaCyc, so a group may be only a fragment of its pathway.

1. LL-2,6-Diaminoheptanedioate 2-epimerase, EC 5.1.1.7
   LL-2,6-Diaminopimelate ⇌ meso-2,6-Diaminopimelate  (cytosol_0)
   Genes: Shewanella_hanedai_NWS_MAG_00004__testmultiplegenomes.RAST.CDS.1038

2. UDP N acetylmuramoyl L alanyl D glutamate L meso 2 6 diaminoheptanedioate gamma ligase ADP forming, EC 6.3.2.13
   ATP + meso-2,6-Diaminopimelate + UDP-N-acetylmuramoyl-L-alanyl-D-glutamate → ADP + Phosphate + H+ + UDP-N-acetylmuramoyl-L-alanyl-D-gamma-glutamyl-meso-2-6-diaminopimelate  (cytosol_0)
   Genes: Shewanella_hanedai_NWS_MAG_00004__testmultiplegenomes.RAST.CDS.1480

3. UDP N acetylmuramoyl L alanyl D glutamyl meso 2 6 diaminoheptanedioate D alanyl D alanine ligaseADP forming, EC 6.3.2.10, 6.3.2.15
   ATP + Ala-Ala + UDP-N-acetylmuramoyl-L-alanyl-D-gamma-glutamyl-meso-2-6-diaminopimelate → ADP + Phosphate + H+ + UDP-N-acetylmuramoyl-L-alanyl-D-glutamyl-6-carboxy-L-lysyl-D-alanyl- D-alanine  (cytosol_0)
   Genes: Shewanella_hanedai_NWS_MAG_00004__testmultiplegenomes.RAST.CDS.1479

4. meso 2 6 diaminoheptanedioate carboxy lyase L lysine forming, EC 4.1.1.20
   H+ + meso-2,6-Diaminopimelate → CO2 + L-Lysine  (cytosol_0)
   Genes: Shewanella_hanedai_NWS_MAG_00004__testmultiplegenomes.RAST.CDS.1037

5. rxn03012, EC 3.5.99.-
   L-2-Amino-6-oxopimelate → H2O + H+ + tetrahydrodipicolinate  (cytosol_0)
   Genes: unknown gene

6. 2,3,4,5-Tetrahydrodipicolinate:NADP+ oxidoreductase, EC 1.3.1.26
   NADP + tetrahydrodipicolinate ⇌ NADPH + H+ + Dihydrodipicolinate  (cytosol_0)
   Genes: Shewanella_hanedai_NWS_MAG_00004__testmultiplegenomes.RAST.CDS.779

7. 2,3,4,5-tetrahydrodipicolinate:NADP+ 4-oxidoreductase
   H2O + NADP + tetrahydrodipicolinate ⇌ NADPH + H+ + (2S,4S)-4-Hydroxy-2,3,4,5-tetrahydrodipicolinate  (cytosol_0)
   Genes: Shewanella_hanedai_NWS_MAG_00004__testmultiplegenomes.RAST.CDS.779

8. 2,3,4,5-tetrahydrodipicolinate:NAD+ 4-oxidoreductase, EC 1.17.1.8
   H2O + NAD + tetrahydrodipicolinate ⇌ NADH + H+ + (2S,4S)-4-Hydroxy-2,3,4,5-tetrahydrodipicolinate  (cytosol_0)
   Genes: Shewanella_hanedai_NWS_MAG_00004__testmultiplegenomes.RAST.CDS.779